Organism: Olea europaea
Source: MapMan bin assignment (PLAZA 5.0)

Genes assigned to this bin (5):
Oeu007427.1 Oeu000289.1 Oeu028828.1 Oeu021031.1 Oeu011830.1

MapMan bin: Phytohormone action > auxin > perception and signal transduction > signal mediator (ARF7/ARF19)
Identifier: 11.2.2.4
Parent bin: Phytohormone action > auxin > perception and signal transduction
